A KEGG organism pathway
Organism: Gloeobacter morelensis (Prokaryotes > Bacteria > Cyanobacteriota > Gloeobacter)
Genes are placed on KEGG's reference pathway by orthology. The organism may not use every step.

Reaction sequence 1 (genes listed for only part of it)
(1) GTP => 2,5-Diamino-6-(5-phospho-D-ribosylamino)pyrimidin-4(3H)-one. GTP + 4 H2O <=> Formate + 2,5-Diamino-6-(5-phospho-D-ribosylamino)pyrimidin-4(3H)-one + 2 Orthophosphate (R00425, EC 3.5.4.25). Catalysed by 3,4-dihydroxy 2-butanone 4-phosphate synthase / GTP cyclohydrolase II: ribA (ISF26_12320).
(2) 2,5-Diamino-6-(5-phospho-D-ribosylamino)pyrimidin-4(3H)-one => 5-Amino-6-(5'-phosphoribosylamino)uracil. 2,5-Diamino-6-(5-phospho-D-ribosylamino)pyrimidin-4(3H)-one + H2O <=> 5-Amino-6-(5'-phosphoribosylamino)uracil + Ammonia (R03459, EC 3.5.4.26). Catalysed by diaminohydroxyphosphoribosylaminopyrimidine deaminase / 5-amino-6-(5-phosphoribosylamino)uracil reductase: ribD (ISF26_12895).
(3) 5-Amino-6-(5'-phosphoribosylamino)uracil => 5-Amino-6-(5'-phospho-D-ribitylamino)uracil. 5-Amino-6-(5'-phospho-D-ribitylamino)uracil + NADP+ <=> 5-Amino-6-(5'-phosphoribosylamino)uracil + NADPH + H+ (R03458, EC 1.1.1.193). Catalysed by diaminohydroxyphosphoribosylaminopyrimidine deaminase / 5-amino-6-(5-phosphoribosylamino)uracil reductase: ribD.
(4) 5-Amino-6-(5'-phospho-D-ribitylamino)uracil => 5-Amino-6-(1-D-ribitylamino)uracil. Reaction R07280. No gene is listed for this step.
(5) New starting compound: D-Ribulose 5-phosphate => L-3,4-Dihydroxybutan-2-one 4-phosphate. D-Ribulose 5-phosphate <=> L-3,4-Dihydroxybutan-2-one 4-phosphate + Formate (R07281, EC 4.1.99.12). Catalysed by 3,4-dihydroxy 2-butanone 4-phosphate synthase / GTP cyclohydrolase II: ribA.
(6) 5-Amino-6-(1-D-ribitylamino)uracil + L-3,4-Dihydroxybutan-2-one 4-phosphate => 6,7-Dimethyl-8-(D-ribityl)lumazine. 5-Amino-6-(1-D-ribitylamino)uracil + L-3,4-Dihydroxybutan-2-one 4-phosphate <=> 6,7-Dimethyl-8-(D-ribityl)lumazine + 2 H2O + Orthophosphate (R04457, EC 2.5.1.78). Catalysed by 6,7-dimethyl-8-ribityllumazine synthase: ISF26_11015.
(7) 6,7-Dimethyl-8-(D-ribityl)lumazine => Riboflavin. 2 6,7-Dimethyl-8-(D-ribityl)lumazine <=> Riboflavin + 5-Amino-6-(1-D-ribitylamino)uracil (R00066, EC 2.5.1.9). Catalysed by riboflavin synthase: ISF26_01905.
(8) Riboflavin => FMN. ATP + Riboflavin <=> ADP + FMN (R00549, EC 2.7.1.26). Catalysed by riboflavin kinase / FMN adenylyltransferase: ISF26_08150.
(9) FMN => FAD. ATP + FMN <=> Diphosphate + FAD (R00161, EC 2.7.7.2). Catalysed by riboflavin kinase / FMN adenylyltransferase: ISF26_08150.

Further reactions
Dimethylallyl phosphate + Reduced FMN => Prenylated FMNH2. Dimethylallyl phosphate + Reduced FMN <=> Prenylated FMNH2 + Orthophosphate (R11225, EC 2.5.1.129). Catalysed by flavin prenyltransferase: ISF26_16415.
FMN => Reduced FMN. Reduced FMN + NADP+ <=> FMN + NADPH + H+ (R05706, EC 1.5.1.38). Catalysed by FMN reductase: ssuE (ISF26_03485).
Dimethylallyl diphosphate => Dimethylallyl phosphate. Dimethylallyl diphosphate + H2O <=> Dimethylallyl phosphate + Orthophosphate (R12896, EC 3.6.1.-). Catalysed by ADP-ribose diphosphatase: ISF26_10765, ISF26_20640.

The pathway described above: Riboflavin metabolism - Gloeobacter morelensis
KEGG pathway gml00740
Class: Metabolism > Metabolism of cofactors and vitamins
